Fatty acid beta-oxidation in Ruegeria faecimaris

Class: Lipid metabolism. Proteins placed by automatic annotation (unreviewed entries).

Member: 3-hydroxyacyl-CoA dehydrogenase (EC 1.1.1.35). Genes: SAMN06265380_10117 (A0A521ABD0), SAMN06265380_11077 (A0A521EBA7), SAMN06265380_11742 (A0A521F6T2)
  a (3S)-3-hydroxyacyl-CoA + NAD(+) = a 3-oxoacyl-CoA + NADH + H(+) [RHEA:22432]
Other members. Genes: SAMN06265380_10857 (A0A521DYE8)
